AGORA2 Haemophilus sputorum HK 2154: Glycine, serine, alanine, and threonine metabolism
Organism: Haemophilus sputorum HK 2154
19 reactions and 20 genes.
Reactions are grouped by the subsystem they have in other AGORA2 strains.

1. O3-acetyl-L-serine:pyrazole 1-(2-amino-2-carboxyethyl)transferase (ALSPT)
   O-Acetyl-L-serine + Pyrazole <-> Acetate + beta-Pyrazol-1-ylalanine + H+  (cytoplasm)
   Genes: kdsA [WP_007526827.1]

2. L-2-amino-3-oxobutanoate decarboxylation (spontaneous) (AOBUTDs), EC 1.1.1.381
   L-2-amino-3-oxobutanoic acid + H+ -> ammonioacetone + CO2  (cytoplasm)
   Genes: HMPREF1128_RS07175 [WP_007525901.1]
   MetaNetX MNXR68366

3. aspartate kinase, irreversible (ASPKi)
   L-aspartate + ATP -> 4-Phospho-L-aspartate + ADP  (cytoplasm)
   Genes: 1078483.3.1984.peg or 1078483.3.716.peg

4. aspartate-semialdehyde dehydrogenase (ASAD), EC 1.2.1.11
   L-Aspartate 4-semialdehyde + NADP+ + phosphate <-> 4-Phospho-L-aspartate + H+ + NADPH  (cytoplasm)
   Genes: 1078483.3.1221_2.peg or 1078483.3.1807_2.peg
   MetaNetX MNXR832

5. choline dehydrogenase (CHOLD), EC 1.1.1.-, 1.1.1.1
   Choline + NAD+ -> betaine aldehyde + H+ + NADH  (cytoplasm)
   Genes: adhE [HMPREF1128_RS05295]
   Rhea 33054; KEGG R08557; MetaNetX MNXR96697

6. glycine cleavage complex (GCCb), EC 2.1.2.10
   S-Aminomethyldihydrolipoylprotein + 5,6,7,8-Tetrahydrofolate -> Dihydrolipolprotein + 5,10-Methylenetetrahydrofolate + Ammonium  (cytoplasm)
   Genes: purN [HMPREF1128_RS07485] or HMPREF1128_RS07640 [WP_007526020.1] or purN [WP_007525955.1]
   MetaNetX MNXR82977

7. glycine-cleavage complex (GCCc), EC 1.8.1.4
   Dihydrolipolprotein + NAD+ -> H+ + Lipoylprotein + NADH  (cytoplasm)
   Genes: lpdA [HMPREF1128_RS04190]
   MetaNetX MNXR2572

8. Glycine Hydroxymethyltransferase, Reversible (GHMT2r), EC 2.1.2.1
   L-serine + 5,6,7,8-Tetrahydrofolate <-> Glycine + H2O + 5,10-Methylenetetrahydrofolate  (cytoplasm)
   Genes: 1078483.3.1489.peg
   Rhea 15484; KEGG R00945; MetaNetX MNXR100142

9. glycerate dehydrogenase (GLYD), EC 1.1.1.29
   H+ + 3-hydroxypyruvate + NADH <-> D-glycerate + NAD+  (cytoplasm)
   Genes: HMPREF1128_RS09290 or HMPREF1128_RS09290 [WP_007526636.1] or HMPREF1128_RS09290
   MetaNetX MNXR2769

10. Glycerate dehydrogenase (NADP) (GLYDy), EC 1.1.1.79, 1.1.1.81
   H+ + 3-hydroxypyruvate + NADPH <-> D-glycerate + NADP+  (cytoplasm)
   Genes: HMPREF1128_RS09290 or HMPREF1128_RS09290
   MetaNetX MNXR3016

11. homoserine dehydrogenase (NADH) (HSDx), EC 1.1.1.3
   L-homoserine + NAD+ <-> L-Aspartate 4-semialdehyde + H+ + NADH  (cytoplasm)
   Genes: 1078483.3.1984_1.peg
   MetaNetX MNXR3044

12. homoserine dehydrogenase (NADPH) (HSDy), EC 1.1.1.3
   L-homoserine + NADP+ <-> L-Aspartate 4-semialdehyde + H+ + NADPH  (cytoplasm)
   Genes: 1078483.3.1984.peg
   MetaNetX MNXR3045

13. homoserine kinase (HSK), EC 2.7.1.39
   ATP + L-homoserine -> ADP + H+ + O-phosphonato-L-homoserine(2-)  (cytoplasm)
   Genes: 1078483.3.1983_6.peg
   Rhea 13988; KEGG R01771; MetaNetX MNXR100737

14. Threonine Synthase (THRS), EC 4.2.3.1
   H2O + O-phosphonato-L-homoserine(2-) -> phosphate + L-threonine  (cytoplasm)
   Genes: 1078483.3.1432.peg
   KEGG R01466; MetaNetX MNXR104846

15. L-Threonine Deaminase (THRD_L), EC 4.3.1.19
   L-threonine -> 2-Oxobutanoate + Ammonium  (cytoplasm)
   Genes: 1078483.3.1588_3.peg
   KEGG R00996; MetaNetX MNXR104714

16. O-carbamoyl-L-serine ammonia-lyase (decarboxylating; pyruvate-forming) (OCSERAL)
   H2O + H+ + O-Carbamoyl-L-serine <-> CO2 + 2 Ammonium + Pyruvate  (cytoplasm)
   Genes: HMPREF1128_RS00585 [WP_007523196.1]

17. 3-Phospho-D-glycerateNAD+ 2-oxidoreductase (PGCDr), EC 1.1.1.95
   3-Phospho-D-glycerate + NAD+ <-> 3-phosphonatooxypyruvate(3-) + H+ + NADH  (cytoplasm)
   Genes: 1078483.3.1649.peg
   MetaNetX MNXR4184

18. Phosphoserine Transaminase (PSERT), EC 2.6.1.52
   3-phosphonatooxypyruvate(3-) + L-glutamate -> 2-Oxoglutarate + O-Phospho-L-serine  (cytoplasm)
   Genes: 1078483.3.769_2.peg
   Rhea 14332; KEGG R04173; MetaNetX MNXR103225

19. Phosphoserine Phosphatase (L-Serine) (PSP_L), EC 3.1.3.3
   H2O + O-Phospho-L-serine -> phosphate + L-serine  (cytoplasm)
   Genes: 1078483.3.1255_4.peg
   Rhea 21211; KEGG R00582; MetaNetX MNXR103260

Genes: kdsA, HMPREF1128_RS07175, 1078483.3.1221_2.peg, 1078483.3.1807_2.peg, 1078483.3.1984.peg, 1078483.3.716.peg, adhE, purN, HMPREF1128_RS07640, lpdA, 1078483.3.1489.peg, HMPREF1128_RS09290, 1078483.3.1984_1.peg, 1078483.3.1983_6.peg, HMPREF1128_RS00585, 1078483.3.1649.peg, 1078483.3.769_2.peg, 1078483.3.1255_4.peg, 1078483.3.1588_3.peg, 1078483.3.1432.peg